# Chromatin organisation > post-translational histone modification > histone lysine methylation > JmjC group histone demethylase activities > histone demethylase (PKDM9)

Organism: Triticum turgidum
Source: MapMan bin assignment (PLAZA 5.0)

Genes assigned to this bin (5):
TRITD3Av1G237710, TRITD4Av1G225940, TRITD4Bv1G181440, TRITD5Av1G072160, TRITD5Bv1G057410

Identifier: 12.3.3.8.6
Parent bin: Chromatin organisation > post-translational histone modification > histone lysine methylation > JmjC group histone demethylase activities
